DUMP biosynthesis in Saccharopolyspora dendranthemae

Class: Pyrimidine metabolism. Proteins placed by automatic annotation (unreviewed entries).

Sub-pathway: dUMP from dCTP
Step 1 of 1: dCTP deaminase (dUMP-forming) (EC 3.5.4.30). Genes: dcd (FHU35_13435, A0A561U5S2)
  dCTP + 2 H2O = dUMP + NH4(+) + diphosphate [RHEA:19205]
